Biotin biosynthesis in Achromobacter animicus

Class: Cofactor biosynthesis. Proteins placed by automatic annotation (unreviewed entries).

Sub-pathway: biotin from 7,8-diaminononanoate
Step 1 of 2: dethiobiotin synthase (EC 6.3.3.3). Genes: bioD1 (LMG26690_02764, A0A6S7B922)
  (7R,8S)-7,8-diammoniononanoate + CO2 + ATP = (4R,5S)-dethiobiotin + ADP + phosphate + 3 H(+) [RHEA:15805]
Step 2 of 2: biotin synthase (EC 2.8.1.6). Genes: bioB (LMG26690_03793, A0A6S7BLE1)
  (4R,5S)-dethiobiotin + (sulfur carrier)-SH + 2 reduced [2Fe-2S]-[ferredoxin] + 2 S-adenosyl-L-methionine = (sulfur carrier)-H + biotin + 2 5'-deoxyadenosine + 2 L-methionine + 2 oxidized [2Fe-2S]-[ferredoxin] [RHEA:22060]

Not placed at a step:
Member: malonyl-[acyl-carrier protein] O-methyltransferase (EC 2.1.1.197). Genes: tam_1 (LMG26690_01029, A0A6S6ZEC3)
  malonyl-[ACP] + S-adenosyl-L-methionine = malonyl-[ACP] methyl ester + S-adenosyl-L-homocysteine [RHEA:17105]
